MapMan bin: Solute transport > primary active transport > ABC superfamily > ABC1 family > subfamily ABCC transporter
Species: Trifolium pratense
Database: MapMan bin assignment (PLAZA 5.0)
Identifier: 24.1.3.1.2
Parent bin: Solute transport > primary active transport > ABC superfamily > ABC1 family

Genes assigned to this bin (36):
TPR.G13943, TPR.G14167, TPR.G14170, TPR.G15741, TPR.G16987, TPR.G17103, TPR.G17381, TPR.G19104, TPR.G19154, TPR.G1928, TPR.G1942, TPR.G1975, TPR.G20055, TPR.G22231, TPR.G23005, TPR.G24209, TPR.G24253, TPR.G26233, TPR.G27285, TPR.G28179, TPR.G28185, TPR.G28781, TPR.G28785, TPR.G29261, TPR.G29262,
TPR.G30399, TPR.G31036, TPR.G31042, TPR.G34012, TPR.G36617, TPR.G36627, TPR.G36641, TPR.G36658, TPR.G36662, TPR.G36677, TPR.G7768
